Organism: Flexilinea flocculi. Proteins placed by automatic annotation (unreviewed entries).

Sub-pathway: (S)-3-hydroxy-3-methylglutaryl-CoA from (R)-mevalonate
Step 1 of 1: hydroxymethylglutaryl-CoA reductase (EC 1.1.1.88). Genes: ATC1_13137 (A0A0S7BP92)
  (R)-mevalonate + 2 NAD(+) + CoA = (3S)-3-hydroxy-3-methylglutaryl-CoA + 2 NADH + 2 H(+) [RHEA:14833]

Pathway: (R)-mevalonate degradation (metabolic intermediate metabolism) in Flexilinea flocculi.
